Organism: Zoysia japonica ssp. nagirizaki
Source: MapMan bin assignment (PLAZA 5.0)

Genes assigned to this bin (2):
- Zjn_sc00063.1.g01290.1.sm.mkhc
- Zjn_sc00071.1.g03020.1.am.mkhc

MapMan bin: Protein biosynthesis > ribosome biogenesis > small ribosomal subunit (SSU) > SSU proteome > component RPS3
Identifier: 17.1.3.1.3
Parent bin: Protein biosynthesis > ribosome biogenesis > small ribosomal subunit (SSU) > SSU proteome
